Hydrolases: acting on halide bonds (EC 3.8) in the metabolic network bigg_iAF692 of Methanosarcina barkeri MS

- ATRZCH (ATRZCH): Atrazine + H2O => Hydroxyatrazine + chloride [cytoplasm]. Genes: Mbar_A3252. EC 3.8.1.8
